Organism: Dinoroseobacter shibae DFL 12 = DSM 16493. Proteins placed by automatic annotation (unreviewed entries).

Sub-pathway: CDP-diacylglycerol from sn-glycerol 3-phosphate
Step 1 of 3: glycerol-3-phosphate 1-O-acyltransferase (EC 2.3.1.15). Genes: Dshi_2854 (A8LJI4)
  sn-glycerol 3-phosphate + an acyl-CoA = a 1-acyl-sn-glycero-3-phosphate + CoA [RHEA:15325]
Step 3 of 3: phosphatidate cytidylyltransferase (EC 2.7.7.41). Genes: cdsA1 (Dshi_1496, A8LK39)
  a 1,2-diacyl-sn-glycero-3-phosphate + CTP + H(+) = a CDP-1,2-diacyl-sn-glycerol + diphosphate [RHEA:16229]

Pathway: CDP-diacylglycerol biosynthesis (phospholipid metabolism) in Dinoroseobacter shibae DFL 12 = DSM 16493.
